Photosynthesis > photorespiration > phosphoglycolate phosphatase
Populus trichocarpa, MapMan bin assignment (PLAZA 5.0)

Identifier: 1.3.1
Parent bin: Photosynthesis > photorespiration

Genes assigned to this bin (3):
- LOC18106015 (phosphoglycolate phosphatase 2)
- LOC7462118 (phosphoglycolate phosphatase 1A, chloroplastic)
- LOC7464598 (phosphoglycolate phosphatase 1A, chloroplastic)
